Regulon: LOC107808466 targets (part 2 of 2)
Species: Nicotiana tabacum
Database: PlantRegMap

Genes with the motif in their promoter, continued:
LOC107823589, LOC107789254, LOC107770167, LOC107829081, LOC107821534, LOC107778442, LOC107772423, LOC107817061, LOC107803262, LOC107781613, LOC107821165, LOC107830222, LOC107831513, LOC107832506, LOC107767853, LOC107786564, LOC107764646, LOC107803004, LOC107802077, LOC107800961, LOC107801163, LOC107769362, LOC107826591, LOC107812144, LOC107761991,
LOC107766138, LOC107819795, LOC107760447, LOC107824464, LOC107785437, LOC107809294, LOC107765428, LOC107760078, LOC107777924, LOC107789924, LOC107826329, LOC107777989, LOC107788009, LOC107790857, LOC107827050, LOC107785502, LOC107808789, LOC107812548, LOC107778432, LOC107800674, LOC107768978, LOC107826945, LOC107809937, LOC107771876, LOC107809241,
LOC107788023, LOC107832489, LOC107762722, LOC107819001, LOC107776430, LOC107805182, LOC107789177, LOC107820916, LOC107810793, LOC107774177, LOC107814710, LOC107804699, LOC107782486, LOC107827745, LOC107778823, LOC107759275, LOC107820595, LOC107776182, LOC107769620, LOC107805966, LOC107787249, LOC107798392, LOC107824038, LOC107799381, LOC107804310,
LOC107768888, LOC107789887, LOC107798808, LOC107806225, LOC107773066, LOC107816677, LOC107826743, LOC107791866, LOC107788855, LOC107832135, LOC107831511, LOC107782802, LOC107825983, LOC107799576, LOC107795549, LOC107776915, LOC107794815, LOC107759952, LOC107769544, LOC107782028, LOC107786753, LOC107824768, LOC107811410, LOC107825743, LOC107808902,
LOC107774020, LOC107795827, LOC107774966, LOC107767630, LOC107821057, LOC107769922, LOC107796622, LOC107776998, LOC107804660, LOC107805103, LOC107813958, LOC107800482, LOC107818130, LOC107759464, LOC107787355, LOC107791838, LOC107808800, LOC107815454, LOC107813343, LOC107804021, LOC107822922, LOC107776256, LOC107796298, LOC107790764, LOC107770139,
cox2, LOC107799375, LOC107764344, LOC107771336, LOC107791090, LOC107784975, LOC107761263, LOC107781454, LOC107829552, LOC107791537, LOC107802214, LOC107760869, LOC107819000, LOC107794342, LOC107759180, LOC107830771, LOC107807966, TRNAY-GUA, TRNAI-UAU, LOC107765506, LOC107811842, LOC107831493, LOC107797363, LOC107792729, LOC107800239,
LOC107818718, LOC107825520, LOC107786706, LOC107797227, LOC107831399, LOC107809255, LOC107824384, LOC107811164, LOC107774546, LOC107771338, LOC107818442, LOC107796933, LOC107797188, LOC107781418, LOC107771643, LOC107769432, LOC107818832, LOC107816280, LOC107803531, LOC107768989, LOC107769730, LOC107817966, LOC107820797, LOC107759441, LOC107783166,
LOC107814877, orf103a, LOC107791880, LOC107781558, LOC107771214, LOC107771236, LOC107808234, LOC107760655, LOC107815787, LOC107761675, LOC107798713, LOC107812228, LOC107765168, LOC107796694, LOC107770525, LOC107782786, LOC107771081, LOC107772033, LOC107794991, LOC107813209, LOC107816866, LOC107776706, LOC107800116, LOC107765109, LOC107760953,
LOC107807266, LOC107804597, LOC107771834, LOC107767409, LOC107771002, LOC107770918, LOC107816619, LOC107814243, LOC107814140, LOC107820065, LOC107795701, LOC107788882, LOC107788897, LOC107784640, LOC107830647, LOC107830263, LOC107822162, LOC107760512, LOC107832729, LOC107805885, LOC107799071, LOC107791312, LOC107759489, LOC107821372, LOC107827821,
LOC107795079, LOC107808879, LOC107772542, LOC107819106, LOC107801881, LOC107806226, LOC107776343, LOC107778456, LOC107795950, LOC107830052, LOC107788059, LOC107825314, LOC107811783, LOC107767110, LOC107776664, LOC107772270, LOC107821942, LOC107812073, LOC107777800, LOC107782444, LOC107761438, LOC107760481, LOC107769277, LOC107804898, LOC107825930,
LOC107774899, LOC107827962, LOC107775720, LOC107804334, LOC107777691, LOC107767204, LOC107765830, LOC107794536, LOC107808433, LOC107824112, LOC107807037, LOC107776630, TRNAP-AGG, LOC107809901, LOC107823584, LOC107800640, LOC107760004, LOC107823666, LOC107784026, LOC107770452, LOC107760209, LOC107777861, LOC107759766, LOC107805124, TRNAF-GAA,
LOC107775924, LOC107760032, LOC107813574, LOC107766295, LOC107809111, LOC107810078, LOC107774971, LOC107827590, LOC107772208, LOC107805595, LOC107770014, LOC107767064, LOC107825698, LOC107784225, LOC107822836, LOC107762761, LOC107763317, LOC107806099, LOC107807170, LOC107806419, LOC107806005, LOC107803001, LOC107813141, LOC107831055, LOC107820046,
LOC107784607, LOC107794634, LOC107811691, LOC107781710, LOC107823514, LOC107793062, LOC107794399, LOC107789215, LOC107777070, LOC107767098, LOC107788817, LOC107823529, LOC107784672, LOC107773101, LOC107772045, LOC107767448, LOC107819942, LOC107774687, LOC107761087, LOC107821788, LOC107823123, LOC107826379, LOC107771485, LOC107803812, LOC107797259,
LOC107764647, LOC107771065, LOC107798470, LOC107830248, LOC107773913, LOC107817240, LOC107773102, LOC107808756, LOC107764131, LOC107807646, LOC107787135, LOC107776460, LOC107826044, LOC107785935, LOC107808882, LOC107764195, LOC107808040, LOC107758998, TRNAD-GUC, LOC107765761, LOC107774569, LOC107798330, LOC107820288, TRNAC-GCA, orf151,
LOC107798600, LOC107832179, LOC107814089, LOC107789687, LOC107824405, LOC107820394, LOC107812208, LOC107793016, LOC107820871, LOC107799554, LOC107769488, LOC107818281, LOC107795288, LOC107816903, LOC107768593, LOC107769354, LOC107832314, LOC107812640, LOC107781194, LOC107809849, LOC107829538, LOC107780744, LOC107805047, LOC107801714, LOC107787679,
LOC107777002, TRNAV-AAC, LOC107776766, LOC107805451, LOC107809987, LOC107820164, LOC107818888, LOC107802559, LOC107768506, LOC107815041, LOC107766413, LOC107818058, LOC107806871, LOC107799339, LOC107830298, LOC107777731, LOC107771082, LOC107829857, LOC107777046, LOC107820194, LOC107814644, LOC107778585, LOC107787247, LOC107829217, LOC107760454,
LOC107766767, LOC107809113, LOC107826927, LOC107813615, LOC107825359, LOC107778217, LOC107809864, LOC107832133, LOC107832219, LOC107829037, LOC107826719, LOC107806521, LOC107824479, LOC107769021, LOC107828893, LOC107776819, trnS, LOC107761576, LOC107829263, LOC107766794, LOC107799545, LOC107781787, LOC107770621, LOC107830834, LOC107785759,
LOC107813643, LOC107815797, orf119a, LOC107798329, LOC107829043, LOC107828857, LOC107829193, LOC107781166, LOC107790075, LOC107820773, LOC107806261, LOC107793590, LOC107780424, LOC107822857, LOC107806844, LOC107803544, LOC107823869, LOC107784304, LOC107826563, LOC107776754, LOC107825454, LOC107828108, LOC107806182, LOC107775358, LOC107793836,
LOC107793566, LOC107777329, LOC107775564, LOC107770207, LOC107807944, LOC107768602, LOC107808023, LOC107811131, LOC107783839, LOC107768778, LOC107788057, LOC107807058, LOC107787095, LOC107785657, LOC107816600, LOC107776986, LOC107784788, LOC107774832, LOC107778354, LOC107761577, LOC107805035, LOC107813840, LOC107759943, LOC107790807, LOC107815375,
LOC107819375, LOC107761522, LOC107768874, LOC107774581, LOC107760176, LOC107802273, LOC107824880, LOC107783527, LOC107829954, LOC107812784, LOC107810737, LOC107822085, LOC107767046, LOC107796829, LOC107781726, LOC107792410, LOC107784885, LOC107820512, LOC107812686, LOC107791704, LOC107780978, LOC107770616, LOC107777253, LOC107793669, LOC107832633,
LOC107769353, LOC107800346, LOC107760648, LOC107821504, LOC107827386, LOC107831730, LOC107813121, LOC107796013, LOC107825784, LOC107823714, LOC107804936, LOC107806663, LOC107817996, LOC107769486, LOC107759175, LOC107820473, LOC107781766, LOC107781994, LOC107781674, LOC107805108, psaC, LOC107793139, LOC107799670, LOC107792009, LOC107777708,
LOC107794895, LOC107804956, LOC107806009, LOC107814791, LOC107788033, LOC107779926, LOC107780719, LOC107771405, LOC107805151, LOC107823903, LOC107772736, LOC107818546, LOC107796604, LOC107760047, LOC107782840, LOC107831973, LOC107806875, LOC107828765, LOC107813019, LOC107769735, LOC107816152, LOC107780541, LOC107774690, LOC107791752, LOC107787238,
LOC107824905, LOC107780854, LOC107811958, LOC107768547, LOC107805621, LOC107799127, LOC107770325, LOC107805311, LOC107770198, LOC107825376, LOC107774716, LOC107800623, LOC107811872, LOC107791521, LOC107823065, LOC107805422, LOC107815543, LOC107772209, LOC107815704, LOC107814734, LOC107787036, LOC107779073, LOC107819390, LOC107784271, LOC107774283,
LOC107773377, LOC107792644, LOC107806828, LOC107799705, LOC107759844, LOC107796946, LOC107815916, LOC107808925, LOC107775589, LOC107760767, LOC107786752, LOC107782714, LOC107771829, LOC107816017, LOC107801879, LOC107805768, LOC107766979, LOC107787430, LOC107791919, LOC107812365, LOC107822929, LOC107759606, LOC107789732, LOC107795685, LOC107759008,
LOC107806864, LOC107782141, LOC107813151, LOC107763877, LOC107825712, LOC107798993, LOC107772459, LOC107769900, LOC107823946, LOC107783471, LOC107760278, LOC107817662, LOC107819611, LOC107762875, LOC107774010, LOC107827504, LOC107807214, LOC107798731, LOC107777781, LOC107816639, LOC107788730, LOC107767082, LOC107831826, LOC107807981, LOC107832121,
LOC107812382, LOC107804428, LOC107766359, LOC107821029, LOC107760557, LOC107792512, LOC107808393, LOC107791470, LOC107805805, LOC107773226, LOC107766166, LOC107777653, LOC107816901, LOC107771630, LOC107776539, LOC107786360, orf103e, LOC107804216, LOC107764859, TRNAM-CAU, LOC107818711, LOC107768063, LOC107773216, LOC107786535, LOC107790129,
LOC107822712, LOC107830175, LOC107829585, LOC107825936, LOC107815396, LOC107829220, LOC107761847, LOC107803169, LOC107818049, LOC107791915, LOC107769023, LOC107788025, LOC107814694, LOC107797826, LOC107826026, LOC107814152, LOC107792976, LOC107777228, LOC107759914, LOC107770810, LOC107830694, LOC107828589, LOC107780393, LOC107795752, LOC107794117,
LOC107786953, LOC107809541, LOC107792388, LOC107791952, LOC107792193, LOC107817350, LOC107797716, LOC107819897, LOC107832709, LOC107790068, LOC107828884, LOC107781829, LOC107794917, LOC107770860, LOC107804084, LOC107796444, LOC107820232, LOC107800153, LOC107788677, LOC107824511, LOC107767812, LOC107811916, LOC107762890, LOC107769965, LOC107779532,
LOC107829362, LOC107770475, LOC107794141, LOC107784669, LOC107816567, LOC107763221, LOC107779494, LOC107802091, LOC107792144, LOC107789875, LOC107826641, LOC107789403, LOC107831716, LOC107782805, LOC107828303, LOC107829514, LOC107786073, LOC107773037, LOC107817184, LOC107787556, LOC107777974, LOC107776314, LOC107809048, LOC107813920, LOC107811625,
LOC107782659, LOC107803681, LOC107797488, LOC107803830, LOC107788180, LOC107816484, LOC107765009, LOC107807731, LOC107778328, LOC107761275, LOC107767132, LOC107822237, LOC107764793, LOC107769485, LOC107767930, LOC107803291, LOC107792277, LOC107803974, LOC107769896, LOC107821863, LOC107797506, LOC107817063, LOC107829711, LOC107773192, LOC107826409,
LOC107763059, LOC107795855, LOC107767298, LOC107765274, LOC107802075, LOC107769136, LOC107818213, LOC107761705, LOC107803135, LOC107819465, LOC107769804, LOC107761170, LOC107773763, LOC107761282, LOC107802525, LOC107800720, LOC107783120, LOC107787432, LOC107781665, LOC107801058, LOC107809284, LOC107830280, LOC107789386, LOC107795525, LOC107786868,
LOC107832402, LOC107772508, LOC107811698, LOC107799473, LOC107779514, LOC107823409, LOC107807304, LOC107791405, LOC107805770, LOC107802770, LOC107804078, LOC107778305, LOC107796920, LOC107806371, LOC107776069, LOC107784354, LOC107821919, LOC107817819, LOC107803251, LOC107813076, LOC107782604, LOC107794327, LOC107832310, LOC107813342, rpoA,
LOC107774181, LOC107778818, LOC107787531, LOC107819585, LOC107768158, LOC107812905, LOC107824547, LOC107819791, LOC107809136, LOC107814488, LOC107760039, LOC107817944, LOC107765456, LOC107794686, LOC107816084, LOC107767331, LOC107811871, LOC107803423, LOC107792846, TRNAS-GCU, LOC107770875, LOC107781348, LOC107828330, LOC107813300, LOC107775153,
TRNAG-GCC, LOC107806602, LOC107812518, LOC107776938, LOC107815668, LOC107822963, LOC107772121, LOC107819785, LOC107819890, LOC107792203, LOC107820889, LOC107799350, LOC107782020, LOC107816260, LOC107809295, LOC107761664, LOC107802723, LOC107771106, LOC107822849, LOC107794539, LOC107805678, LOC107811942, LOC107804332, LOC107777451, LOC107789411,
LOC107787069, LOC107770334, LOC107807373, LOC107770933, LOC107800386, LOC107804766, LOC107830761, LOC107770914, LOC107765876, LOC107773091, LOC107799742, LOC107781750, LOC107806614, LOC107763840, LOC107808748, LOC107775491, LOC107782274, LOC107772521, LOC107798027, LOC107814024, LOC107808655, LOC107822350, LOC107780869, LOC107764907, LOC107811369,
LOC107781353, LOC107778995, LOC107818335, LOC107781180, LOC107760369, LOC107771778, LOC107782945, LOC107822049, LOC107828848, LOC107772468, LOC107801249, LOC107814645, LOC107773949, LOC107817753, LOC107810190, LOC107814715, LOC107808574, LOC107760994, TRNAR-UCG, LOC107770162, LOC107796816, LOC107823942, LOC107830368, LOC107824867, LOC107798610,
LOC107831916, LOC107817703, LOC107764704, LOC107790319, LOC107784041, LOC107780208, LOC107805365, LOC107803794, LOC107776023, LOC107779619, LOC107790907, LOC107823884, LOC107789722, LOC107824399, LOC107768203, LOC107763937, LOC107772903, LOC107825892, LOC107813228, LOC107779531, LOC107794397, LOC107820147, LOC107817370, TRNAN-GUU, LOC107798837,
LOC107782092, LOC107817739, LOC107826682, LOC107801446, LOC107796436, LOC107820908, LOC107780683, LOC107821247, LOC107819469, LOC107778040, LOC107807295, LOC107789738, LOC107826099, LOC107815125, LOC107763228, LOC107795889, LOC107798643, LOC107813032, LOC107774123, LOC107790107, LOC107822059, LOC107761433, LOC107777436, LOC107765545, LOC107789091,
LOC107814851, LOC107805716, LOC107775639, LOC107779967, LOC107804833, LOC107763304, LOC107827382, LOC107763459, LOC107791131, LOC107773189, LOC107816211, LOC107827816, LOC107784218, LOC107829813, LOC107787938, LOC107817156, LOC107816811, LOC107825986, LOC107781601, LOC107797162, LOC107762863, LOC107822373, LOC107802346, LOC107802859, LOC107818180,
LOC107760112, LOC107799784, LOC107808332, LOC107804220, LOC107764768, LOC107811967, LOC107791768, LOC107816160, LOC107784553, LOC107763534, LOC107772712, LOC107775758, LOC107773513, LOC107829164, LOC107809988, LOC107799226, LOC107799006, LOC107760565, LOC107761833, LOC107816264, LOC107798078, LOC107818877, orf131b, LOC107774281, LOC107789567,
LOC107797318, LOC107775002, LOC107782285, LOC107759328, LOC107762631, LOC107798030, LOC107825232, LOC107770986, LOC107804382, LOC107824825, LOC107812521, LOC107790013, LOC107817545, LOC107801056, LOC107811654, LOC107772905, LOC107829210, LOC107791298, LOC107807218, LOC107810901, LOC107770967, LOC107793300, LOC107794618, LOC107829817, LOC107810674,
LOC107761599, LOC107765897, LOC107786476, LOC107775125, LOC107771141, LOC107780457, LOC107801966, LOC107815665, LOC107760359, LOC107807550, LOC107827624, LOC107795319, LOC107778476, LOC107771510, LOC107821172, LOC107823394, LOC107764090, LOC107774069, LOC107792018, LOC107803149, LOC107789024, LOC107785381, LOC107777774, LOC107776739, LOC107807759,
LOC107784976, LOC107830242, LOC107784154, LOC107760874, LOC107801529, LOC107831594, LOC107762014, LOC107784073, LOC107789765, LOC107781573, LOC107802166, LOC107818078, LOC107829549, LOC107768077, LOC107817842, LOC107817774, LOC107811165, LOC107786355, LOC107799773, LOC107787868, TRNAQ-UUG, LOC107829089, LOC107820160, LOC107768861, LOC107807465,
LOC107795053, LOC107789498, LOC107815311, LOC107816530, LOC107806541, LOC107797834, LOC107778061, LOC107776304, LOC107801900, LOC107790851, LOC107801687, LOC107820209, LOC107828915, LOC107792387, LOC107820021, LOC107787724, LOC107795181, LOC107770980, LOC107788254, LOC107810943, LOC107772556, LOC107762965, LOC107759177, LOC107776205, LOC107811829,
LOC107808457, LOC107772982, LOC107800075, LOC107830400, LOC107783547, LOC107775625, LOC107785848, LOC107766671, LOC107828548, LOC107763964, LOC107775883, LOC107768807, LOC107828193, LOC107794636, LOC107824273, LOC107817793, LOC107787544, LOC107790697, LOC107812259, LOC107766963, LOC107825083, LOC107773555, LOC107810557, LOC107779384, LOC107810858,
LOC107808841, LOC107820408, nad7, LOC107765431, LOC107822984, LOC107819976, LOC107782698, LOC107781833, LOC107831419, LOC107781030, LOC107799673, LOC107773934, LOC107788957, LOC107794638, LOC107832796, LOC107787993, LOC107831521, LOC107811338, LOC107804957, LOC107789257, LOC107828766, LOC107822127, LOC107819895, LOC107783950, LOC107823389,
LOC107782152, LOC107770946, LOC107759839, LOC107806420, LOC107789171, LOC107829205, LOC107804519, LOC107810575, LOC107794574, LOC107814740, LOC107830086, LOC107832437, LOC107786208, LOC107789901, LOC107803398, LOC107812821, LOC107815038, LOC107805277, LOC107785324, LOC107798294, LOC107811400, LOC107819673, LOC107774375, LOC107828795, LOC107827604,
LOC107810192, LOC107812317, LOC107761775, LOC107783180, LOC107775896, LOC107768531, LOC107815093, TRNAE-CUC, LOC107831416, LOC107764896, LOC107795259, LOC107815685, LOC107804485, LOC107809070, LOC107781650, LOC107787223, LOC107776548, LOC107775343, LOC107763419, LOC107827336, LOC107770380, LOC107796751, LOC107777068, LOC107806808, LOC107788492,
LOC107827695, LOC107790616, LOC107819957, LOC107786642, LOC107818596, LOC107807588, LOC107767601, LOC107828399, LOC107769973, LOC107814577, LOC107791493, LOC107792611, LOC107772057, LOC107762670, LOC107791669, LOC107803414, LOC107803525, LOC107785890, LOC107781217, LOC107778471, LOC107826916, LOC107820721, LOC107786709, LOC107803160, LOC107796448,
LOC107775528, LOC107797047, LOC107810265, LOC107774596, LOC107786069, LOC107781908, LOC107777646, LOC107759358, LOC107830631, LOC107822204, LOC107762963, LOC107763581, LOC107832469, TRNAL-CAA, LOC107820942, LOC107782505, LOC107824732, LOC107760079, LOC107760963, LOC107823355, LOC107767158, LOC107805646, LOC107810848, LOC107770107, LOC107799045,
LOC107790213, LOC107794015, LOC107788585, LOC107768097, LOC107806792, LOC107801293, LOC107771972, LOC107767525, LOC107814074, LOC107830095, LOC107805253, LOC107813689, LOC107783840, LOC107810019, LOC107784046, LOC107812717, LOC107800274, LOC107764879, LOC107816611, LOC107805433, LOC107810845, LOC107816836, LOC107814986, LOC107804037, LOC107783454,
LOC107777806, LOC107764113, LOC107798625, LOC107829054, LOC107785286, LOC107831126, LOC107768081, LOC107762292, LOC107813015, LOC107787227, LOC107822014, LOC107775409, LOC107828047, LOC107787570, LOC107818293, LOC107783165, LOC107825273, LOC107772196, LOC107818807, LOC107830438, LOC107798386, LOC107794405, LOC107801336, LOC107766191, LOC107809148,
LOC107789701, LOC107809838, LOC107817437, LOC107785170, LOC107792938, LOC107799964, LOC107797848, LOC107782087, LOC107804353, LOC107760373, LOC107780082, LOC107828287, LOC107761336, LOC107802897, LOC107769746, LOC107770797, LOC107764976, LOC107806054, LOC107813452, LOC107795203, LOC107809000, LOC107808182, LOC107819077, LOC107789583, LOC107774812,
LOC107800549, LOC107780927, LOC107819845, LOC107785109, LOC107807911, LOC107806590, LOC107812797, LOC107763801, LOC107778470, LOC107787981, LOC107787533, LOC107795647, LOC107827711, LOC107827648, LOC107829460, LOC107786704, LOC107804396, LOC107780674, LOC107765782, LOC107826167, LOC107808122, LOC107781960, LOC107826973, LOC107767779, LOC107794391,
LOC107762066, LOC107766504, LOC107802445, LOC107769376, LOC107770071, LOC107778785, LOC107789252, LOC107818762, LOC107830835, LOC107782560, orf119c, LOC107829833, LOC107814306, LOC107824864, LOC107794065, LOC107793389, LOC107777145, LOC107773547, LOC107783955, LOC107793794, LOC107778945, LOC107768312, LOC107806109, LOC107784857, LOC107790079,
LOC107805732, LOC107832588, LOC107820047, LOC107783660, LOC107820737, LOC107794371, LOC107792372, LOC107831534, LOC107830080, LOC107794564, LOC107785635, LOC107779157, LOC107832553, LOC107768390, LOC107779770, LOC107827627, LOC107822804, LOC107772782, LOC107814967, LOC107779660, LOC107792731, LOC107766462, LOC107770704, LOC107771241, LOC107793370,
LOC107814307, LOC107823906, LOC107793450, LOC107812632, LOC107791629, LOC107759803, LOC107822684, LOC107792814, LOC107814444, LOC107800936, LOC107782370, LOC107821983, LOC107813732, LOC107802960, LOC107802592, LOC107814797, LOC107832168, LOC107759628, LOC107794604, LOC107816122, LOC107784557, LOC107780509, LOC107797708, LOC107762033, LOC107811624,
LOC107766405, LOC107792574, LOC107768951, LOC107822001, LOC107801199, LOC107791700, LOC107801604, LOC107809139, LOC107811822, LOC107763567, LOC107781498, LOC107824910, LOC107808464, LOC107818512, LOC107825110, LOC107798343, LOC107788950, LOC107777583, LOC107798838, LOC107780037, LOC107775963, LOC107830769, LOC107773415, LOC107827782, LOC107828891,
LOC107795364, LOC107767957, LOC107760672, LOC107809499, LOC107779219, LOC107767111, LOC107826918, LOC107797267, LOC107792648, LOC107767375, LOC107763474, LOC107825125, LOC107805185, LOC107777161, LOC107811119, LOC107775494, trnE(uuc), LOC107829911, LOC107806647, LOC107795846, LOC107764554, LOC107832143, LOC107824927, LOC107802426, LOC107783087,
LOC107783487, LOC107762869, LOC107767504, LOC107792755, LOC107830704, LOC107807024, LOC107769075, LOC107767159, LOC107823632, LOC107780974, LOC107798454, LOC107789581, LOC107821444, LOC107771911, LOC107795450, LOC107774567, LOC107767747, LOC107770760, LOC107827485, LOC107767083, LOC107814008, LOC107803939, LOC107795976, LOC107762648, LOC107812458,
LOC107813126, LOC107767309, LOC107788498, LOC107783849, LOC107787083, TRNAL-UAA, LOC107800745, LOC107771121, LOC107826481, LOC107794413, LOC107828163, LOC107775263, LOC107827488, LOC107775397, LOC107813501, LOC107777164, LOC107818214, LOC107783044, LOC107828516, LOC107785209, LOC107795246, LOC107771913, LOC107806042, LOC107775948, LOC107786983,
LOC107761136, LOC107766353, LOC107812745, LOC107785089, LOC107800298
